Riboflavin metabolism - Acidithiobacillus ferridurans
KEGG pathway afj00740
Organism: Acidithiobacillus ferridurans (Prokaryotes > Bacteria > other Pseudomonadota > Acidithiobacillus)
Genes are placed on KEGG's reference pathway by orthology. The organism may not use every step.
Class: Metabolism > Metabolism of cofactors and vitamins

Riboflavin biosynthesis, plants and bacteria, GTP => riboflavin/FMN/FAD (module M00125, partly present):
(1) GTP => 2,5-Diamino-6-(5-phospho-D-ribosylamino)pyrimidin-4(3H)-one. GTP + 4 H2O <=> Formate + 2,5-Diamino-6-(5-phospho-D-ribosylamino)pyrimidin-4(3H)-one + 2 Orthophosphate (R00425, EC 3.5.4.25). Catalysed by 3,4-dihydroxy 2-butanone 4-phosphate synthase / GTP cyclohydrolase II: AFERRID_11000.
(2) 2,5-Diamino-6-(5-phospho-D-ribosylamino)pyrimidin-4(3H)-one => 5-Amino-6-(5'-phosphoribosylamino)uracil. 2,5-Diamino-6-(5-phospho-D-ribosylamino)pyrimidin-4(3H)-one + H2O <=> 5-Amino-6-(5'-phosphoribosylamino)uracil + Ammonia (R03459, EC 3.5.4.26). Catalysed by diaminohydroxyphosphoribosylaminopyrimidine deaminase / 5-amino-6-(5-phosphoribosylamino)uracil reductase: AFERRID_11020.
(3) 5-Amino-6-(5'-phosphoribosylamino)uracil => 5-Amino-6-(5'-phospho-D-ribitylamino)uracil. 5-Amino-6-(5'-phospho-D-ribitylamino)uracil + NADP+ <=> 5-Amino-6-(5'-phosphoribosylamino)uracil + NADPH + H+ (R03458, EC 1.1.1.193). Catalysed by diaminohydroxyphosphoribosylaminopyrimidine deaminase / 5-amino-6-(5-phosphoribosylamino)uracil reductase: AFERRID_11020.
(4) 5-Amino-6-(5'-phospho-D-ribitylamino)uracil => 5-Amino-6-(1-D-ribitylamino)uracil. Reaction R07280. No gene is listed for this step.
(5) New starting compound: D-Ribulose 5-phosphate => L-3,4-Dihydroxybutan-2-one 4-phosphate. D-Ribulose 5-phosphate <=> L-3,4-Dihydroxybutan-2-one 4-phosphate + Formate (R07281, EC 4.1.99.12). Catalysed by 3,4-dihydroxy 2-butanone 4-phosphate synthase: AFERRID_29880; 3,4-dihydroxy 2-butanone 4-phosphate synthase / GTP cyclohydrolase II: AFERRID_11000.
(6) 5-Amino-6-(1-D-ribitylamino)uracil + L-3,4-Dihydroxybutan-2-one 4-phosphate => 6,7-Dimethyl-8-(D-ribityl)lumazine. 5-Amino-6-(1-D-ribitylamino)uracil + L-3,4-Dihydroxybutan-2-one 4-phosphate <=> 6,7-Dimethyl-8-(D-ribityl)lumazine + 2 H2O + Orthophosphate (R04457, EC 2.5.1.78). Catalysed by 6,7-dimethyl-8-ribityllumazine synthase: AFERRID_10990.
(7) 6,7-Dimethyl-8-(D-ribityl)lumazine => Riboflavin. 2 6,7-Dimethyl-8-(D-ribityl)lumazine <=> Riboflavin + 5-Amino-6-(1-D-ribitylamino)uracil (R00066, EC 2.5.1.9). Catalysed by riboflavin synthase: AFERRID_11010.
(8) Riboflavin => FMN. ATP + Riboflavin <=> ADP + FMN (R00549, EC 2.7.1.26). Catalysed by riboflavin kinase / FMN adenylyltransferase: AFERRID_17840.
(9) FMN => FAD. ATP + FMN <=> Diphosphate + FAD (R00161, EC 2.7.7.2). Catalysed by riboflavin kinase / FMN adenylyltransferase: AFERRID_17840.

Further reactions:
  Dimethylallyl phosphate + Reduced FMN => Prenylated FMNH2. Dimethylallyl phosphate + Reduced FMN <=> Prenylated FMNH2 + Orthophosphate (R11225, EC 2.5.1.129). Catalysed by flavin prenyltransferase: AFERRID_18860.

Compounds on the reference map, across all species:
FAD; GTP; FMN; D-Ribulose 5-phosphate; Dimethylallyl diphosphate; Riboflavin; Ribitol; Reduced riboflavin; 5-Amino-6-(5'-phosphoribosylamino)uracil; 2,5-Diamino-6-(5-phospho-D-ribosylamino)pyrimidin-4(3H)-one; FADH2; Prenol; Lumichrome; Reduced FMN; Dimethylbenzimidazole; 6,7-Dimethyl-8-(D-ribityl)lumazine; 5-Amino-6-(5'-phospho-D-ribitylamino)uracil; 5-Amino-6-(1-D-ribitylamino)uracil; 7-Hydroxy-6-methyl-8-ribityllumazine; L-3,4-Dihydroxybutan-2-one 4-phosphate; 2-Amino-5-formylamino-6-(5-phospho-D-ribosylamino)pyrimidin-4(3H)-one; 2,5-Diamino-6-(5-phospho-D-ribitylamino)pyrimidin-4(3H)-one; Dimethylallyl phosphate; Prenylated FMNH2

Related pathways:
  Pentose phosphate pathway; Pentose and glucuronate interconversions; Purine metabolism; Porphyrin metabolism; Terpenoid backbone biosynthesis
